CoA synthesis in Desulfovibrio desulfuricans subsp desulfuricans DSM 642
Subsystem of AGORA2 Desulfovibrio desulfuricans subsp desulfuricans DSM 642, a genome-scale metabolic model of Desulfovibrio desulfuricans subsp desulfuricans DSM 642, version 2.01. It holds 11 reactions and 11 genes.

1. acyl-carrier protein synthase (ACPS1), EC 2.7.8.7
   apoprotein + CoA → acyl carrier protein + H+ + adenosine 3,5-bismonophosphate(4-)  (cytosol)
   Genes: g.207114.CDS.2091

2. 2 dehydropantoate formaldehyde lyase 3 methyl 2 oxobutanoate forming (2DHPL)
   2-Dehydropantoate ⇌ 3-methyl-2-oxobutanoate + formaldehyde  (cytosol)
   Genes: g.207114.CDS.1814 or g.207114.CDS.346

3. 3-methyl-2-oxobutanoate hydroxymethyltransferase (MOHMT), EC 2.1.2.11
   3-methyl-2-oxobutanoate + H2O + 5,10-Methylenetetrahydrofolate → 2-Dehydropantoate + 5,6,7,8-Tetrahydrofolate  (cytosol)
   Genes: g.207114.CDS.1695 or (g.207114.CDS.1814 or g.207114.CDS.346)

4. 2 dehydropantoate 2 reductase (DPRr), EC 1.1.1.169
   2-Dehydropantoate + H+ + NADPH ⇌ NADP+ + (R)-Pantoate  (cytosol)
   Genes: g.207114.CDS.1324 or g.207114.CDS.2208

5. pantothenate synthase (PANTS), EC 6.3.2.1
   beta-alanine + ATP + (R)-Pantoate → AMP + H+ + (R)-Pantothenate + Diphosphate  (cytosol)
   Genes: g.207114.CDS.1558

6. Pantothenate Kinase (PNTK), EC 2.7.1.33
   ATP + (R)-Pantothenate → D-4-Phosphopantothenate + ADP + H+  (cytosol)
   Genes: g.207114.CDS.1062

7. Phosphopantothenate-Cysteine Ligase (PPNCL3), EC 6.3.2.-, 6.3.2.5
   D-4-Phosphopantothenate + ATP + L-cysteine → N-((R)-4-Phosphopantothenoyl)-L-cysteine + AMP + H+ + Diphosphate  (cytosol)
   Genes: g.207114.CDS.2882

8. Phosphopantothenoylcysteine Decarboxylase (PPCDC), EC 4.1.1.36
   N-((R)-4-Phosphopantothenoyl)-L-cysteine + H+ → CO2 + Pantetheine 4-phosphate  (cytosol)
   Genes: g.207114.CDS.2882 and g.207114.CDS.2882

9. Phosphopantetheine Adenylyltransferase (Ec 2.7.7.3) (PTPAT)
   ATP + H+ + Pantetheine 4-phosphate → Dephospho-CoA + Diphosphate  (cytosol)
   Genes: g.207114.CDS.324 or g.207114.CDS.416

10. Dephospho Coenzyme A Kinase (DPCOAK), EC 2.7.1.24
   ATP + Dephospho-CoA → ADP + CoA + H+  (cytosol)

11. (R)-4-Phosphopantothenate:L-Cysteine Ligase Ec:6.3.2.5 (r0671)
   D-4-Phosphopantothenate + CTP + L-cysteine → N-((R)-4-Phosphopantothenoyl)-L-cysteine + CMP + H+ + Diphosphate  (cytosol)
   Genes: g.207114.CDS.2882